One subsystem of Vibrio-natriegens-ATCC_14048-M9 (27410/27410-2020-group-project-group-7_vibrio-natriegens), a genome-scale metabolic model of Vibrio natriegens NBRC 15636 = ATCC 14048 = DSM 759: 42 reactions and 30 genes.
The model file names no subsystems; reactions are grouped by the subsystem or pathway that their identifiers have in BiGG, VMH, KEGG or MetaCyc, so a group may be only a fragment of its pathway.

- ATP [cytosol] + H2O [cytosol] + KDO(2)-lipid IV(A) [periplasm] => ADP [cytosol] + H+ [cytosol] + Phosphate [cytosol] + KDO(2)-lipid IV(A) [extracellular space]. KDO(2)-lipid IV A transport via ABC system (periplasm to extracellular), encoded by (WP_014233052.1 and WP_014233077.1 and WP_014233078.1) or (WP_014233052.1 and WP_014233077.1 and WP_014233078.1 and WP_020334475.1) or (WP_014233052.1 and WP_014233077.1 and WP_014233078.1 and WP_020334475.1 and WP_020334487.1).
- D-Arabinose 5-phosphate + H2O + Phosphoenolpyruvate => 3-Deoxy-D-manno-octulosonate 8-phosphate + Phosphate in the cytosol. 3-deoxy -D-manno-octulosonic -acid 8-phosphate synthase (EC 2.5.1.55), encoded by WP_005384095.1.
- H2O + 3-Deoxy-D-manno-octulosonate 8-phosphate => 3-Deoxy-D-manno-2-octulosonate + Phosphate in the cytosol. 3-deoxy-manno-octulosonate-8-phosphatase (EC 3.1.3.45), no gene assigned.
- CTP + 3-Deoxy-D-manno-2-octulosonate => CMP-3-deoxy-D-manno-octulosonate + Diphosphate in the cytosol. 3-deoxy-manno-octulosonate cytidylyltransferase (EC 2.7.7.38), encoded by WP_014231291.1.
- CMP-3-deoxy-D-manno-octulosonate + 2,3,2'3'-Tetrakis(beta-hydroxymyristoyl)-D-glucosaminyl-1,6-beta-D-glucosamine 1,4'-bisphosphate => CMP + H+ + KDO-lipid IV(A) in the cytosol. 3-deoxy-D-manno-octulosonic acid transferase (EC 2.4.99.12), encoded by WP_020335728.1.
- CMP-3-deoxy-D-manno-octulosonate + KDO-lipid IV(A) => CMP + H+ + KDO(2)-lipid IV(A) in the cytosol. 3-deoxy-D-manno-octulosonic acid transferase (EC 2.4.99.13), encoded by WP_020335728.1.
- Dodecanoyl-ACP (n-C12:0ACP) + KDO(2)-lipid IV(A) => Acyl carrier protein + KDO(2)-lipid IV(A) with laurate in the cytosol. Endotoxin Synthesis (lauroyl transferase) (EC 2.3.1.241), encoded by WP_020336383.1.
- (R)-3-Hydroxytetradecanoyl-[acyl-carrier protein] + UDP-N-acetyl-D-glucosamine <=> Acyl carrier protein + UDP-3-O-(3-hydroxytetradecanoyl)-N-acetylglucosamine in the cytosol. UDP-N-acetylglucosamine acyltransferase (EC 2.3.1.129), encoded by WP_020335139.1 or (WP_004406112.1 and WP_020335139.1).
- H2O + UDP-3-O-(3-hydroxytetradecanoyl)-N-acetylglucosamine => Acetate + UDP-3-O-(3-hydroxytetradecanoyl)-D-glucosamine in the cytosol. UDP-3-O-acetylglucosamine deacetylase (EC 3.5.1.108), encoded by WP_014230807.1.
- (R)-3-Hydroxytetradecanoyl-[acyl-carrier protein] + UDP-3-O-(3-hydroxytetradecanoyl)-D-glucosamine => Acyl carrier protein + H+ + UDP-2,3-bis(3-hydroxytetradecanoyl)glucosamine in the cytosol. UDP-3-O-(3-hydroxymyristoyl)glucosamine acyltransferase (EC 2.3.1.191), encoded by WP_020335141.1.
- 2,3-Bis(3-hydroxytetradecanoyl)-beta-D-glucosaminyl 1-phosphate + UDP-2,3-bis(3-hydroxytetradecanoyl)glucosamine => H+ + Lipid A Disaccharide + UDP in the cytosol. Lipid A disaccaride synthase (EC 2.4.1.182), encoded by WP_020335138.1.
- ATP + Lipid A Disaccharide => ADP + H+ + 2,3,2'3'-Tetrakis(beta-hydroxymyristoyl)-D-glucosaminyl-1,6-beta-D-glucosamine 1,4'-bisphosphate in the cytosol. Tetraacyldisaccharide 4'kinase (EC 2.7.1.130), encoded by WP_020332849.1.
- H2O + UDP-2,3-bis(3-hydroxytetradecanoyl)glucosamine => 2 H+ + 2,3-Bis(3-hydroxytetradecanoyl)-beta-D-glucosaminyl 1-phosphate + UMP in the cytosol. UDP-sugar hydrolase (EC 3.6.1.54), encoded by WP_024372839.1 or WP_168165656.1.
- KDO(2)-lipid IV(A) with laurate + Myristoyl-ACP (n-C14:0ACP) => Acyl carrier protein + KDO(2)-lipid (A) in the cytosol. Endotoxin Synthesis (myristoyl transferase) (EC 2.3.1.243), encoded by WP_020335730.1.
- ADP-L-glycero-D-manno-heptose + KDO(2)-lipid (A) => ADP + H+ + Heptosyl-kdo2-lipidA in the cytosol. Heptosyltransferase I (LPS core synthesis) (EC 2.4), no gene assigned.
- ADP-L-glycero-D-manno-heptose + Heptosyl-kdo2-lipidA => ADP + H+ + Heptosyl-heptosyl-kdo2-lipidA in the cytosol. Heptosyltransferase II (LPS core synthesis) (EC 2), encoded by WP_020335724.1 or WP_020335729.1.
- ATP + Heptosyl-heptosyl-kdo2-lipidA => ADP + H+ + Phospho-heptosyl-heptosyl-kdo2-lipidA in the cytosol. LPS heptose kinase I (LPS core synthesis), no gene assigned.
- ADP-L-glycero-D-manno-heptose + Phospho-heptosyl-heptosyl-kdo2-lipidA => ADP + H+ + Heptosyl-phospho-heptosyl-heptosyl-kdo2-lipidA in the cytosol. Heptosyltransferase III (LPS core synthesis), no gene assigned.
- ATP + Heptosyl-phospho-heptosyl-heptosyl-kdo2-lipidA => ADP + H+ + Phospho-heptosyl-phospho-heptosyl-heptosyl-kdo2-lipidA in the cytosol. LPS heptose kinase II (LPS core synthesis), no gene assigned.
- CMP-3-deoxy-D-manno-octulosonate + Phospho-heptosyl-phospho-heptosyl-heptosyl-kdo2-lipidA => CMP + H+ + Kdo-phospho-heptosyl-phospho-heptosyl-heptosyl-kdo2-lipidA in the cytosol. 3-deoxy-D-manno-octulosonic acid transferase III (LPS core biosynthesis), no gene assigned.
- DTDP-L-rhamnose + Kdo-phospho-heptosyl-phospho-heptosyl-heptosyl-kdo2-lipidA => DTDP + H+ + Inner core oligosaccharide lipid A (E coli) in the cytosol. Rhamnosyltransferase I (LPS core biosynthesis), no gene assigned.
- Inner core oligosaccharide lipid A (E coli) + UDPglucose => Glucosyl-inner core oligosaccharide lipid A + H+ + UDP in the cytosol. Glucosyltransferase I (LPS core synthesis), encoded by WP_020335726.1.
- Glucosyl-inner core oligosaccharide lipid A + UDPglucose => Galactosyl-glucosyl-inner core oligosaccharide lipid A + H+ + UDP in the cytosol. Galactosyltransferase I (LPS core synthesis), no gene assigned.
- Galactosyl-glucosyl-inner core oligosaccharide lipid A + UDPglucose => Glucosyl-galactosyl-glucosyl-inner core oligosaccharide lipid A + H+ + UDP in the cytosol. Glucosyltransferase II (LPS core synthesis), no gene assigned.
- Glucosyl-galactosyl-glucosyl-inner core oligosaccharide lipid A + UDPglucose => Glucosyl-glucosyl-galactosyl-glucosyl-inner core oligosaccharide lipid A + H+ + UDP in the cytosol. Glucosyltransferase III (LPS core synthesis), no gene assigned.
- ADP-L-glycero-D-manno-heptose + Glucosyl-glucosyl-galactosyl-glucosyl-inner core oligosaccharide lipid A => ADP + Core oligosaccharide lipid A + H+ in the cytosol. Heptosyltransferase IV (LPS core synthesis) (EC 2.4.1.56), no gene assigned.
- ATP [cytosol] + Core oligosaccharide lipid A [cytosol] + H2O [cytosol] => ADP [cytosol] + H+ [cytosol] + Phosphate [cytosol] + Core oligosaccharide lipid A [periplasm]. Core oligosaccharide lipid A transport via ABC system (periplasm), encoded by WP_014231288.1.
- ATP [cytosol] + H2O [cytosol] + Core oligosaccharide lipid A [periplasm] => ADP [cytosol] + H+ [cytosol] + Phosphate [cytosol] + Core oligosaccharide lipid A [extracellular space]. Core oligosaccharide lipid A transport via ABC system (periplasm to extracellular), encoded by (WP_014233052.1 and WP_014233077.1 and WP_014233078.1) or (WP_014233052.1 and WP_014233077.1 and WP_014233078.1 and WP_020334475.1) or (WP_014233052.1 and WP_014233077.1 and WP_014233078.1 and WP_020334475.1 and WP_020334487.1).
- ATP [cytosol] + H2O [cytosol] + KDO(2)-lipid (A) [cytosol] => ADP [cytosol] + H+ [cytosol] + Phosphate [cytosol] + KDO(2)-lipid (A) [periplasm]. Lipid A transport via ABC system (periplasm), encoded by WP_014231288.1 or WP_020335381.1.
- ATP [cytosol] + H2O [cytosol] + KDO(2)-lipid (A) [periplasm] => ADP [cytosol] + H+ [cytosol] + Phosphate [cytosol] + KDO(2)-lipid (A) [extracellular space]. Lipid A transport via ABC system (periplasm to extracellular), encoded by (WP_014233052.1 and WP_014233077.1 and WP_014233078.1) or (WP_014233052.1 and WP_014233077.1 and WP_014233078.1 and WP_020334475.1) or (WP_014233052.1 and WP_014233077.1 and WP_014233078.1 and WP_020334475.1 and WP_020334487.1).
- KDO(2)-lipid (A) + Phosphatidylethanolamine (dihexadec-9enoyl, n-C16:1) => 1,2-Diacyl-sn-glycerol (dihexadec-9-enoyl, n-C16:1) + Phosphoethanolamine KDO(2)-lipid (A) in the periplasm. Phosphoethanolamine transferase (c-C16:1), encoded by WP_020334127.1.
- ATP [cytosol] + H2O [cytosol] + Phosphoethanolamine KDO(2)-lipid (A) [periplasm] => ADP [cytosol] + H+ [cytosol] + Phosphate [cytosol] + Phosphoethanolamine KDO(2)-lipid (A) [extracellular space]. Phosphoethanolamine lipid A transport via ABC system (periplasm to extracellular), encoded by (WP_014233052.1 and WP_014233077.1 and WP_014233078.1) or (WP_014233052.1 and WP_014233077.1 and WP_014233078.1 and WP_020334475.1) or (WP_014233052.1 and WP_014233077.1 and WP_014233078.1 and WP_020334475.1 and WP_020334487.1).
- KDO(2)-lipid (A) + Phosphatidylethanolamine (dioctadec-11-enoyl, n-C18:1) => 1,2-Diacyl-sn-glycerol (dioctadec-11-enoyl, n-C18:1) + Phosphoethanolamine KDO(2)-lipid (A) in the periplasm. Phosphoethanolamine transferase (c-C16:1), encoded by WP_020334127.1.
- Cis-hexadec-9-enoyl-[acyl-carrier protein] (n-C16:1) + KDO(2)-lipid IV(A) => Acyl carrier protein + KDO(2)-lipid IV(A) with palmitoleoyl in the cytosol. Endotoxin Synthesis (palmitoleoyl ACP), encoded by WP_020336383.1.
- KDO(2)-lipid IV(A) with palmitoleoyl + Myristoyl-ACP (n-C14:0ACP) => Acyl carrier protein + Cold adapted KDO(2)-lipid (A) in the cytosol. Endotoxin Synthesis (myristoyl transferase), encoded by WP_020335730.1.
- ATP [cytosol] + H2O [cytosol] + Cold adapted KDO(2)-lipid (A) [cytosol] => ADP [cytosol] + H+ [cytosol] + Phosphate [cytosol] + Cold adapted KDO(2)-lipid (A) [periplasm]. Lipid (cold) A transport via ABC system (periplasm), encoded by WP_014231288.1.
- ATP [cytosol] + H2O [cytosol] + Cold adapted KDO(2)-lipid (A) [periplasm] => ADP [cytosol] + H+ [cytosol] + Phosphate [cytosol] + Cold adapted KDO(2)-lipid (A) [extracellular space]. Cold lipid A transport via ABC system (periplasm to extracellular), encoded by (WP_014233052.1 and WP_014233077.1 and WP_014233078.1) or (WP_014233052.1 and WP_014233077.1 and WP_014233078.1 and WP_020334475.1) or (WP_014233052.1 and WP_014233077.1 and WP_014233078.1 and WP_020334475.1 and WP_020334487.1).
- Sedoheptulose 7-phosphate => D-Glycero-D-manno-heptose 7-phosphate in the cytosol. Sedoheptulose 7-phosphate isomerase (EC 5.3.1.28), encoded by WP_014230789.1 or WP_014232735.1 or WP_020335852.1.
- ATP + D-Glycero-D-manno-heptose 7-phosphate => ADP + D-Glycero-D-manno-heptose 1,7-bisphosphate + H+ in the cytosol. D-glycero-D-manno-heptose 7-phosphate kinase, encoded by WP_014230770.1.
- D-Glycero-D-manno-heptose 1,7-bisphosphate + H2O => D-Glycero-D-manno-heptose 1-phosphate + Phosphate in the cytosol. D-glycero-D-manno-heptose 1,7-bisphosphate phosphatase, encoded by WP_020333715.1.
- ATP + D-Glycero-D-manno-heptose 1-phosphate + H+ => ADP-D-glycero-D-manno-heptose + Diphosphate in the cytosol. D-glycero-D-manno-hepose 1-phosphate adenyltransferase (EC 2.7.7.70), encoded by WP_014230770.1.
- ADP-D-glycero-D-manno-heptose => ADP-L-glycero-D-manno-heptose in the cytosol. ADP-D-glycero-D-manno-heptose epimerase (EC 5.1.3.20), encoded by WP_020335731.1.

Genes: WP_020335731.1, WP_014233052.1, WP_014233077.1, WP_014233078.1, WP_020334475.1, WP_020334487.1, WP_014231288.1, WP_020336383.1, WP_020335730.1, WP_020335726.1, WP_014230770.1, WP_020333715.1, WP_020335724.1, WP_020335729.1, WP_014231291.1, WP_005384095.1, WP_020335381.1, WP_020335138.1, WP_020335728.1, WP_020334127.1, WP_014230789.1, WP_014232735.1, WP_020335852.1, WP_020332849.1, WP_020335141.1, WP_020335139.1, WP_004406112.1, WP_014230807.1, WP_024372839.1, WP_168165656.1

Subsystem: Lipopolysaccharide Biosynthesis / Recycling